D-alanine biosynthesis in Ignatzschineria indica

Class: Amino-acid biosynthesis. Proteins placed by automatic annotation (unreviewed entries).

Sub-pathway: D-alanine from L-alanine
Step 1 of 1: alanine racemase (EC 5.1.1.1). Genes: alr (DC082_05855, A0A2U2AP99)
  L-alanine = D-alanine [RHEA:20249]
